Anaplerotic Reactions in Kordiimonas gwangyangensis DSM 19435 JCM 12864
Subsystem of EMBL GEMs Kordiimonas gwangyangensis DSM 19435 JCM 12864, a genome-scale metabolic model of Kordiimonas gwangyangensis DSM 19435 JCM 12864. It holds 7 reactions and 8 genes.
The model file names no subsystems; reactions are grouped by the subsystem or pathway that their identifiers have in BiGG, VMH, KEGG or MetaCyc, so a group may be only a fragment of its pathway.

1. Isocitrate lyase, EC 4.1.3.1
   Isocitrate -> Glyoxylate + Succinate  (cytosol)
   Genes: WP_025896660.1

2. Malate synthase, EC 2.3.3.9
   Acetyl-CoA + Glyoxylate + H2O -> CoA + H+ + L-Malate  (cytosol)
   Genes: WP_020401473.1

3. Malic enzyme (NADP), EC 1.1.1.40
   L-Malate + NADP+ -> CO2 + NADPH + Pyruvate  (cytosol)
   Genes: WP_020398504.1

4. Inorganic diphosphatase, EC 3.6.1.1
   H2O + Diphosphate -> H+ + 2 Phosphate  (cytosol)
   Genes: WP_020400765.1 or WP_020401093.1 or WP_081611357.1

5. Inorganic triphosphatase, EC 3.6.1.25
   H2O + Inorganic triphosphate -> H+ + Phosphate + Diphosphate  (cytosol)
   Genes: WP_020401093.1 or WP_081611357.1

6. Phosphoenolpyruvate carboxylase, EC 4.1.1.31
   CO2 + H2O + Phosphoenolpyruvate -> H+ + Oxaloacetate + Phosphate  (cytosol)
   Genes: WP_081611539.1

7. Phosphoenolpyruvate carboxykinase, EC 4.1.1.49
   ATP + Oxaloacetate -> ADP + CO2 + Phosphoenolpyruvate  (cytosol)
   Genes: WP_020398290.1